UMP biosynthesis via salvage pathway in Kosakonia oryziphila

Class: Pyrimidine metabolism. Proteins placed by automatic annotation (unreviewed entries).

Sub-pathway: UMP from uridine
Step 1 of 1: uridine/cytidine kinase (EC 2.7.1.48). Genes: udk (GA0061070_100547, A0A1C4AP12)
  cytidine + ATP = CMP + ADP + H(+) [RHEA:24674]
  uridine + ATP = UMP + ADP + H(+) [RHEA:16825]

Sub-pathway: uracil from uridine (phosphorylase route)
Step 1 of 1: uridine phosphorylase (EC 2.4.2.3); pyrimidine-nucleoside phosphorylase (EC 2.4.2.2). Genes: GA0061070_101965 (A0A1C4DZL9)
  uridine + phosphate = alpha-D-ribose 1-phosphate + uracil [RHEA:24388]

Sub-pathway: UMP from uracil
Step 1 of 1: uracil phosphoribosyltransferase (EC 2.4.2.9). Genes: upp (GA0061070_103720, A0A1C4FII3)
  UMP + diphosphate = 5-phospho-alpha-D-ribose 1-diphosphate + uracil [RHEA:13017]
